# Valine, leucine and isoleucine degradation - Sulfurihydrogenibium sp. YO3AOP1
KEGG pathway sul00280
Organism: Sulfurihydrogenibium sp. YO3AOP1 (Prokaryotes > Bacteria > Aquificota > Sulfurihydrogenibium)
Derived from the reference map by orthology, which does not show that the pathway is active here.
Class: Metabolism > Amino acid metabolism

Reactions
- L-Leucine <=> 4-Methyl-2-oxopentanoate. L-Leucine + 2-Oxoglutarate <=> 4-Methyl-2-oxopentanoate + L-Glutamate (R01090, EC 2.6.1.42). Catalysed by branched-chain amino acid aminotransferase: SYO3AOP1_1228.
- Enzyme N6-(dihydrolipoyl)lysine => Enzyme N6-(lipoyl)lysine. Enzyme N6-(dihydrolipoyl)lysine + NAD+ <=> Enzyme N6-(lipoyl)lysine + NADH + H+ (R07618, EC 1.8.1.4). Catalysed by dihydrolipoyl dehydrogenase: SYO3AOP1_0898.
- L-Valine <=> 3-Methyl-2-oxobutanoic acid. L-Valine + 2-Oxoglutarate <=> 3-Methyl-2-oxobutanoic acid + L-Glutamate (R01214, EC 2.6.1.42). Catalysed by branched-chain amino acid aminotransferase: SYO3AOP1_1228.
- L-Isoleucine <=> (S)-3-Methyl-2-oxopentanoic acid. L-Isoleucine + 2-Oxoglutarate <=> (S)-3-Methyl-2-oxopentanoic acid + L-Glutamate (R02199, EC 2.6.1.42). Catalysed by branched-chain amino acid aminotransferase: SYO3AOP1_1228.
- L-3-Aminoisobutanoate <=> (S)-Methylmalonate semialdehyde. L-3-Aminoisobutanoate + 2-Oxoglutarate <=> (S)-Methylmalonate semialdehyde + L-Glutamate (R04188, EC 2.6.1.22). Catalysed by 4-aminobutyrate aminotransferase / (S)-3-amino-2-methylpropionate transaminase / 5-aminovalerate transaminase: SYO3AOP1_0347.
